One subsystem of Haecon_GEMv07 (haecon-GEM), a genome-scale metabolic model of Haemonchus contortus: 8 reactions and 5 genes.

- L-carnitine [cytosol] + malonyl-carnitine [peroxisome] ⇌ L-carnitine [peroxisome] + malonyl-carnitine [cytosol]. MAR03027, no gene assigned. PMID 14598172, 18406340, 6361812, 8132483, 1735445, 1988962, 2351134, 2355017, 7892212.
- CoA + malonyl-carnitine ⇌ L-carnitine + malonyl-CoA in the peroxisome. palmitoyl-CoA:L-carnitine O-palmitoyltransferase, encoded by V3C99_010763. PMID 1735445, 1988962, 2355017, 6361812, 7892212.
- L-carnitine [cytosol] + O-acetylcarnitine [peroxisome] ⇌ L-carnitine [peroxisome] + O-acetylcarnitine [cytosol]. MAR03029, encoded by V3C99_012483. PMID 14598172, 1735445, 18406340, 1988962, 2351134, 2355017, 6361812, 7892212, 8132483.
- CoA + O-acetylcarnitine ⇌ acetyl-CoA + L-carnitine in the peroxisome. Acetyl-CoA:carnitine O-acetyltransferase, encoded by V3C99_012483. PMID 2351134, 12562770, 14598172, 6361812, 8132483.
- L-carnitine [cytosol] + L-octanoylcarnitine [peroxisome] ⇌ L-carnitine [peroxisome] + L-octanoylcarnitine [cytosol]. MAR03033, encoded by V3C99_009636 or V3C99_014207. PMID 14598172, 18406340, 6361812, 8132483, 1735445, 1988962, 2351134, 2355017, 7892212.
- CoA + L-octanoylcarnitine ⇌ L-carnitine + octanoyl-CoA in the peroxisome. Octanoyl-CoA:L-carnitine O-octanoyltransferase, encoded by V3C99_013759. PMID 1735445, 1988962, 2355017, 6361812, 7892212.
- L-carnitine [cytosol] + O-propanoylcarnitine [peroxisome] ⇌ L-carnitine [peroxisome] + O-propanoylcarnitine [cytosol]. MAR03035, encoded by V3C99_009636 or V3C99_014207.
- CoA + O-propanoylcarnitine ⇌ L-carnitine + propanoyl-CoA in the peroxisome. MAR03037, encoded by V3C99_012483. PMID 2351134, 12562770.

Subsystem: Carnitine shuttle (peroxisomal)